D-alanine biosynthesis in Sulfurivirga caldicuralii

Class: Amino-acid biosynthesis. Proteins placed by automatic annotation (unreviewed entries).

Sub-pathway: D-alanine from L-alanine
Step 1 of 1: alanine racemase (EC 5.1.1.1). Genes: SAMN05443662_1008 (A0A1N6FBH2)
  L-alanine = D-alanine [RHEA:20249]
